Lipoprotein biosynthesis (signal peptide cleavage) in Novosphingobium nitrogenifigens DSM 19370

Class: Protein modification. Proteins placed by automatic annotation (unreviewed entries).

Other members. Genes: lspA (Y88_2190, F1Z5D8)
